# Fatty acid elongation - Chenopodium album (lamb's quarters)
KEGG pathway calb00062
Organism: Chenopodium album (lamb's quarters)
Projected from a reference pathway through KEGG orthologs, so not all of it need apply to this organism.
Only part of this genome's gene assignments is listed here.
Class: Metabolism > Lipid metabolism

## Reactions
* trans-2,3-Dehydroacyl-CoA => Acyl-CoA. Acyl-CoA + NADP+ <=> trans-2,3-Dehydroacyl-CoA + NADPH + H+ (R07162, EC 1.3.1.38). Catalysed by mitochondrial enoyl-[acyl-carrier protein] reductase / trans-2-enoyl-CoA reductase: LOC145617374 (145617374), LOC145624493 (145624493).
* trans-Hex-2-enoyl-CoA => Hexanoyl-CoA. trans-Hex-2-enoyl-CoA + NADPH + H+ <=> Hexanoyl-CoA + NADP+ (R06985, EC 1.3.1.38). Catalysed by mitochondrial enoyl-[acyl-carrier protein] reductase / trans-2-enoyl-CoA reductase: LOC145617374, LOC145624493.
* trans-Oct-2-enoyl-CoA => Octanoyl-CoA. Octanoyl-CoA + NADP+ <=> trans-Oct-2-enoyl-CoA + NADPH + H+ (R03776, EC 1.3.1.38). Catalysed by mitochondrial enoyl-[acyl-carrier protein] reductase / trans-2-enoyl-CoA reductase: LOC145617374, LOC145624493.
* trans-Dec-2-enoyl-CoA => Decanoyl-CoA. Decanoyl-CoA + NADP+ <=> trans-Dec-2-enoyl-CoA + NADPH + H+ (R04753, EC 1.3.1.38). Catalysed by mitochondrial enoyl-[acyl-carrier protein] reductase / trans-2-enoyl-CoA reductase: LOC145617374, LOC145624493.
* 2-trans-Dodecenoyl-CoA => Lauroyl-CoA. Lauroyl-CoA + NADP+ <=> 2-trans-Dodecenoyl-CoA + NADPH + H+ (R03856, EC 1.3.1.38). Catalysed by mitochondrial enoyl-[acyl-carrier protein] reductase / trans-2-enoyl-CoA reductase: LOC145617374, LOC145624493.
* trans-Tetradec-2-enoyl-CoA => Tetradecanoyl-CoA. Tetradecanoyl-CoA + NADP+ <=> trans-Tetradec-2-enoyl-CoA + NADPH + H+ (R03989, EC 1.3.1.38). Catalysed by mitochondrial enoyl-[acyl-carrier protein] reductase / trans-2-enoyl-CoA reductase: LOC145617374, LOC145624493.
* trans-Hexadec-2-enoyl-CoA => Palmitoyl-CoA. Palmitoyl-CoA + NADP+ <=> trans-Hexadec-2-enoyl-CoA + NADPH + H+ (R01278, EC 1.3.1.38). Catalysed by mitochondrial enoyl-[acyl-carrier protein] reductase / trans-2-enoyl-CoA reductase: LOC145617374, LOC145624493.
* Palmitoyl-CoA => Hexadecanoic acid. Palmitoyl-CoA + H2O <=> CoA + Hexadecanoic acid (R01274, EC 3.1.2.22). Catalysed by palmitoyl-protein thioesterase: LOC145567835 (145567835), LOC145593122 (145593122), LOC145596474 (145596474).
* Very-long-chain trans-2,3-dehydroacyl-CoA => Long-chain acyl-CoA. Very-long-chain acyl-CoA + NADP+ <=> Very-long-chain trans-2,3-dehydroacyl-CoA + NADPH + H+ (R10828, EC 1.3.1.93). Catalysed by very-long-chain enoyl-CoA reductase: LOC145591229 (145591229), LOC145593824 (145593824), LOC145642336 (145642336).
